RIG-I-like receptor signaling pathway - Astyanax mexicanus (Mexican tetra)
KEGG pathway amex04622
Organism: Astyanax mexicanus (Mexican tetra) (Eukaryotes > Animals > Fishes > Characiformes)
Derived from the reference map by orthology, which does not show that the pathway is active here.
Class: Organismal Systems > Immune system

Specific families of pattern recognition receptors are responsible for detecting viral pathogens and generating innate immune responses. Non-self RNA appearing in a cell as a result of intracellular viral replication is recognized by a family of cytosolic RNA helicases termed RIG-I-like receptors (RLRs). The RLR proteins include RIG-I, MDA5, and LGP2 and are expressed in both immune and nonimmune cells. Upon recognition of viral nucleic acids, RLRs recruit specific intracellular adaptor proteins to initiate signaling pathways that lead to the synthesis of type I interferon and other inflammatory cytokines, which are important for eliminating viruses.

Interactions and regulation (reference wiring, genes placed by orthology):
- trim25 group (trim25, ftr86, 111194825 [TRIM25], 103024812 [TRIM25], zgc:92594) activates rigi by ubiquitination.
- rigi activates mavs.
- mavs binds traf3, tradd, traf2a/traf2b and traf6.
- tradd binds traf3, tank and the complex of fadd + ripk1l.
- traf3 binds tank.
- traf2a/traf2b activates map3k7.
- map3k7 indirectly activates nfkb1/rela and mapk11 group (mapk11, mapk12b, mapk14a, mapk14b, mapk13, mapk12a, zgc:171775).
- nfkb1/rela induces expression of 103031198 [IFNA]/111197617 [IFNA]/111196927 [IFNA], cxcl8a group (cxcl8a, cxcl13, 103036120 [IL8], 103036419 [IL8], 103036716 [IL8]), tnfa, zmp:0000001127 group (zmp:0000001127, il12a, il12ba, il12bb, il12b2) and 103028720 [CXCL10].
- traf6 activates map3k1.
- map3k1 indirectly activates nfkb1/rela, mapk10 group (mapk10, mapk8b, mapk9, mapk8a) and mapk11 group.
- cyldl/cyld/cyld3 inhibits rigi.
- The complex of atg5 + atg12 binds rigi and mavs.
- sting1 binds mavs.
- sike1 inhibits ikbke.
- ddx3xa/ddx3xb binds tbk1.
- pin1 binds irf3.
- irf3 induces expression of 103031198 [IFNA]/111197617 [IFNA]/111196927 [IFNA].
- adar inhibits RNA.
- dhx58 inhibits rigi.
- dhx58 activates ifih1.
- ifih1 activates mavs.
- tkfc inhibits ifih1.
- znfx1 activates mavs.
- nlrx1 inhibits mavs.
- otud5a inhibits traf3.
- The complex of tank + azi2 + tbkbp1/103039109 [TBKBP1] activates ikbkg.
- The complex of ikbke + tbk1 + ikbkg activates irf3 and irf7 by phosphorylation.
- irf7 induces expression of 103031198 [IFNA]/111197617 [IFNA]/111196927 [IFNA].
- fadd activates the complex of casp22 group (casp22, casp8, casp10, 103036076 [CASP8], 103035342 [CASP8]) + 103035342 [CASP8].
- The complex of casp22 group + 103035342 [CASP8] indirectly activates the complex of chuk + ikbkb + ikbkg.
- ikbkb activates nfkbiaa/nfkbiab by phosphorylation.
- nfkbiaa/nfkbiab dissociates from nfkb1/rela.

Genes:
- rigi (103047126): probable ATP-dependent RNA helicase DDX58 [K12646; EC 5.6.2.6]
- ifih1 (103026821): interferon-induced helicase C domain-containing protein 1 isoform X1 [K12647; EC 5.6.2.6]
- znfx1 (103037515): NFX1-type zinc finger-containing protein 1 [K27391]
- mavs (103043870): LOW QUALITY PROTEIN: mitochondrial antiviral-signaling protein [K12648]
- dhx58 (103032392): probable ATP-dependent RNA helicase DHX58 [K12649; EC 5.6.2.6]
- traf3 (103023640): LOW QUALITY PROTEIN: TNF receptor-associated factor 3 [K03174]
- tank (103024976): TRAF family member-associated NF-kappa-B activator [K12650]
- azi2 (111188589): 5-azacytidine-induced protein 2 [K12651]
- 103039109: TANK-binding kinase 1-binding protein 1-like [K12652]
- tbkbp1 (103045807): TANK-binding kinase 1-binding protein 1 [K12652]
- ikbkg (103043929): NF-kappa-B essential modulator isoform X1 [K07210]
- tbk1 (103023014): serine/threonine-protein kinase TBK1 isoform X1 [K05410; EC 2.7.11.10]
- ikbke (103047687): inhibitor of nuclear factor kappa-B kinase subunit epsilon [K07211; EC 2.7.11.10]
- irf3 (103032028): interferon regulatory factor 3-like [K05411]
- irf7 (103045043): interferon regulatory factor 7 isoform X1 [K09447]
- 103031198: interferon a3-like [K05414]
- 111197617: interferon alpha-1-like [K05414]
- 111196927: interferon alpha-1-like [K05414]
- tradd (103022233): tumor necrosis factor receptor type 1-associated DEATH domain protein isoform X1 [K03171]
- fadd (103022073): protein FADD [K02373]
- ripk1l (103045920): receptor-interacting serine/threonine-protein kinase 1 [K02861; EC 2.7.11.1]
- casp22 (103021896): caspase-8-like [K04398; EC 3.4.22.61]
- 103036076: caspase-7 [K04398; EC 3.4.22.61]
- casp8 (103036379): caspase-8 [K04398; EC 3.4.22.61]
- casp10 (103037118): caspase-8 isoform X1 [K04398; EC 3.4.22.61]
- 103035342: caspase-8-like [K04398, K04400; EC 3.4.22.61, 3.4.22.63]
- chuk (103033415): inhibitor of nuclear factor kappa-B kinase subunit alpha [K04467; EC 2.7.11.10]
- ikbkb (103040024): inhibitor of nuclear factor kappa-B kinase subunit beta [K07209; EC 2.7.11.10]
- nfkbiaa (103038271): nuclear factor of kappa light polypeptide gene enhancer in B-cells inhibitor, alpha a [K04734]
- nfkbiab (103043190): nuclear factor of kappa light polypeptide gene enhancer in B-cells inhibitor, alpha b [K04734]
- nfkb1 (103038869): nuclear factor NF-kappa-B p105 subunit [K02580]
- rela (103032041): transcription factor p65 isoform X1 [K04735]
- traf2a (103036375): TNF receptor-associated factor 2 [K03173; EC 2.3.2.27]
- traf2b (103028261): TNF receptor-associated factor 2 isoform X1 [K03173; EC 2.3.2.27]
- map3k7 (103039333): mitogen-activated protein kinase kinase kinase 7 isoform X1 [K04427; EC 2.7.11.25]
- traf6 (103021325): TNF receptor-associated factor 6 [K03175; EC 2.3.2.27]
- map3k1 (103042517): mitogen-activated protein kinase kinase kinase 1 isoform X2 [K04416; EC 2.7.11.25]
- mapk10 (103043065): mitogen-activated protein kinase 10 isoform X1 [K04440; EC 2.7.11.24]
- mapk8b (103040580): mitogen-activated protein kinase 8 isoform X1 [K04440; EC 2.7.11.24]
- mapk9 (103035319): mitogen-activated protein kinase 9 isoform X1 [K04440; EC 2.7.11.24]
- mapk8a (103034138): mitogen-activated protein kinase 8 isoform X3 [K04440; EC 2.7.11.24]
- mapk11 (103035641): mitogen-activated protein kinase 11 [K04441; EC 2.7.11.24]
- mapk12b (103035956): mitogen-activated protein kinase 12b [K04441; EC 2.7.11.24]
- mapk14a (103046996): mitogen-activated protein kinase 14A isoform X1 [K04441; EC 2.7.11.24]
- mapk14b (103028137): mitogen-activated protein kinase 14B isoform X1 [K04441; EC 2.7.11.24]
- zgc:171775 (103042110): STKc_p38 domain-containing protein [K04441; EC 2.7.11.24]
- mapk13 (103043112): mitogen-activated protein kinase 13 [K04441; EC 2.7.11.24]
- mapk12a (103040333): mitogen-activated protein kinase 12 [K04441; EC 2.7.11.24]
- 103036120: interleukin-8-like [K10030]
- cxcl8a (103026712): interleukin-8 [K10030]
- 103036419: interleukin-8-like [K10030]
- 103036716: interleukin-8-like [K10030]
- cxcl13 (103029988): C-X-C motif chemokine 13 [K10030]
- tnfa (103032568): tumor necrosis factor a (TNF superfamily, member 2) [K03156]
- zmp:0000001127 (107197652): interleukin-12 subunit alpha-like [K05406]
- il12a (103025849): interleukin-12 subunit alpha [K05406]
- il12ba (103041682): interleukin-12 subunit beta [K05425]
- il12bb (103036896): interleukin-12 subunit beta-like [K05425]
- il12b2 (103028022): uncharacterized protein LOC103028022 [K05425]
- 103028720: C-X-C motif chemokine 11-6-like [K12671]
- adar (103023414): LOW QUALITY PROTEIN: double-stranded RNA-specific adenosine deaminase [K12968; EC 3.5.4.37]
- trim25 (103043961): E3 ubiquitin/ISG15 ligase TRIM25 isoform X1 [K10652; EC 2.3.2.27]
- ftr86 (103047330): tripartite motif-containing protein 16-like isoform X1 [K10652; EC 2.3.2.27]
- 111194825: tripartite motif-containing protein 65-like isoform X1 [K10652; EC 2.3.2.27]
- 103024812: E3 ubiquitin/ISG15 ligase TRIM25-like [K10652; EC 2.3.2.27]
- zgc:92594 (103027716): E3 ubiquitin/ISG15 ligase TRIM25-like [K10652; EC 2.3.2.27]
- cyldl (103033504): ubiquitin carboxyl-terminal hydrolase CYLD [K08601; EC 3.4.19.12]
- cyld (103044817): ubiquitin carboxyl-terminal hydrolase CYLD isoform X1 [K08601; EC 3.4.19.12]
- cyld3 (103030888): ubiquitin carboxyl-terminal hydrolase CYLD [K08601; EC 3.4.19.12]
- atg5 (103047871): autophagy protein 5 isoform X1 [K08339]
- atg12 (103033439): ubiquitin-like protein ATG12 [K08336]
- nlrx1 (103033359): NLR family member X1 isoform X1 [K12653]
- sting1 (103043645): stimulator of interferon genes protein [K12654]
- otud5a (103035418): OTU domain-containing protein 5 [K12655; EC 3.4.19.12]
- sike1 (103021829): suppressor of IKBKE 1 [K12656]
- ddx3xa (103040126): ATP-dependent RNA helicase DDX3X isoform X9 [K11594; EC 5.6.2.7]
- ddx3xb (103046038): putative ATP-dependent RNA helicase an3 isoform X1 [K11594; EC 5.6.2.7]
- pin1 (103047339): peptidyl-prolyl cis-trans isomerase NIMA-interacting 1 [K09578; EC 5.2.1.8]
- tkfc (103037716): triokinase/FMN cyclase [K00863; EC 2.7.1.28, 2.7.1.29, 4.6.1.15]

Compounds on the reference map, across all species:
RNA

Related pathways:
- MAPK signaling pathway; Ubiquitin mediated proteolysis; Apoptosis
